Path2Models BMID000000142146: Fructose and mannose metabolism
Organism: Thiomonas sp. (strain 3As)
11 reactions and 10 genes.
The model assigns no subsystems; reactions are grouped by the KEGG pathway of their KEGG reaction, so a group may be only a fragment of its pathway. Arrows are two-way because the pipeline did not curate directions.

reaction | equation | compartment | EC | gene rule | PMID
D-fructose-1,6-bisphosphate D-glyceraldehyde-3-phosphate-lyase (glycerone-phosphate-forming) | D-fructofuranose 1,6-bisphosphate(4-) ⇌ D-glyceraldehyde 3-phosphate + glycerone phosphate | intracellular | 4.1.2.13 | fba or THI_RS02445 | -
D-glyceraldehyde-3-phosphate aldose-ketose-isomerase | glycerone phosphate ⇌ D-glyceraldehyde 3-phosphate | intracellular | 5.3.1.1 | tpiA | -
D-Fructose 1-phosphate D-glyceraldehyde-3-phosphate-lyase | D-glyceraldehyde + glycerone phosphate ⇌ D-fructofuranose 1-phosphate(2-) | intracellular | 4.1.2.13 | fba or THI_RS02445 | -
Protein-N(pai)-phosphohistidine:sugar N(pai)-phosphotransferase | 2 H(+) + Protein histidine + D-fructofuranose 1-phosphate(2-) ⇌ beta-D-fructofuranose + Protein N(pi)-phospho-L-histidine | intracellular | 2.7.1.69 | THI_RS11515 | -
ATP:D-fructose 6-phosphotransferase | H(+) + ADP + beta-D-fructofuranose 6-phosphate(2-) ⇌ beta-D-fructofuranose + ATP | intracellular | 2.7.1.1, 2.7.1.4 | THI_RS08680 | -
ATP:D-fructose 1-phosphotransferase | H(+) + ADP + D-fructofuranose 1-phosphate(2-) ⇌ beta-D-fructofuranose + ATP | intracellular | 2.7.1.3 | THI_RS11515 | -
ATP:D-fructose-1-phosphate 6-phosphotransferase | H(+) + D-fructofuranose 1,6-bisphosphate(4-) + ADP ⇌ ATP + D-fructofuranose 1-phosphate(2-) | intracellular | 2.7.1.56 | pfkB | -
ATP:D-fructose-6-phosphate 1-phosphotransferase | H(+) + D-fructofuranose 1,6-bisphosphate(4-) + ADP ⇌ ATP + beta-D-fructofuranose 6-phosphate(2-) | intracellular | 2.7.1.11 | THI_RS05125 or THI_RS00710 or THI_RS10165 | -
D-Fructose-1,6-bisphosphate 1-phosphohydrolase | H2O + D-fructofuranose 1,6-bisphosphate(4-) ⇌ beta-D-fructofuranose 6-phosphate(2-) + phosphate | intracellular | 3.1.3.11 | THI_RS00710 or THI_RS10165 or THI_RS05125 | -
diphosphate:D-fructose-6-phosphate 1-phosphotransferase | H(+) + D-fructofuranose 1,6-bisphosphate(4-) + phosphate ⇌ diphosphate(3-) + beta-D-fructofuranose 6-phosphate(2-) | intracellular | 2.7.1.90 | THI_RS00710 or THI_RS05125 or THI_RS10165 | -
D-mannose 6-phosphate 1,6-phosphomutase | alpha-D-mannose 1-phosphate(2-) ⇌ D-mannopyranose 6-phosphate(2-) | intracellular | 5.4.2.8 | THI_RS05465 | -